Murein Biosynthesis in Nitratireductor soli ZZ 1
Subsystem of EMBL GEMs Nitratireductor soli ZZ 1, a genome-scale metabolic model of Nitratireductor soli ZZ 1. It holds 13 reactions and 8 genes.
The model file names no subsystems; reactions are grouped by the subsystem or pathway that their identifiers have in BiGG, VMH, KEGG or MetaCyc, so a group may be only a fragment of its pathway.

1. N-Acetylneuraminate pyruvate-lyase, EC 2.5.1.56
   N-Acetyl-D-mannosamine + H2O + Phosphoenolpyruvate -> N-Acetylneuraminate + Phosphate  (cytosol)
   Genes: WP_048649304.1

2. Murein D,D-carboxypeptidase (murein5p3p) (periplasm), EC 3.4.16.4
   H2O + Two linked disacharide pentapeptide and tripeptide murein units (uncrosslinked, middle of chain) -> D-Alanine + Two linked disacharide tetrapeptide and tripeptide murein units (uncrosslinked, middle of chain)  (periplasm)
   Genes: WP_082143695.1

3. Murein L,D-carboxypeptidase (murein4p3p) (periplasm), EC 3.4.17.13
   H2O + Two linked disacharide tetrapeptide and tripeptide murein units (uncrosslinked, middle of chain) -> D-Alanine + Two linked disacharide tripeptide murein units (uncrosslinked, middle of chain)  (periplasm)

4. Murein polymerizing transglycosylase
   2 Undecaprenyl-diphospho-N-acetylmuramoyl-(N-acetylglucosamine)-L-ala-D-glu-meso-2,6-diaminopimeloyl-D-ala-D-ala [cytosol] -> 2 H+ [cytosol] + 2 Undecaprenyl diphosphate [cytosol] + Two linked disacharide pentapeptide murein units (uncrosslinked, middle of chain) [periplasm]
   Genes: WP_048644870.1 or WP_048645381.1 or WP_048648799.1 or WP_082143879.1 or (WP_048644870.1 and WP_048648295.1)

5. Murein crosslinking transpeptidase 1A:(A2pm->D-ala) (periplasm)
   Two linked disacharide pentapeptide murein units (uncrosslinked, middle of chain) -> D-Alanine + Two disacharide linked murein units, pentapeptide crosslinked tetrapeptide (A2pm->D-ala) (middle of chain)  (periplasm)

6. Murein D,D-carboxypeptidase (murein5px4p) (periplasm), EC 3.4.16.4
   H2O + Two disacharide linked murein units, pentapeptide crosslinked tetrapeptide (A2pm->D-ala) (middle of chain) -> D-Alanine + Two disacharide linked murein units, tetrapeptide corsslinked tetrapeptide (A2pm->D-ala) (middle of chain)  (periplasm)
   Genes: WP_082143695.1

7. Murein crosslinking transpeptidase 1B:(A2pm->A2pm) (periplasm)
   Two linked disacharide pentapeptide murein units (uncrosslinked, middle of chain) -> D-Alanyl-D-alanine + Two disacharide linked murein units, pentapeptide corsslinked tripeptide (A2pm->A2pm) (middle of chain)  (periplasm)

8. Murein D,D-carboxypeptidase (murein5p5p) (periplasm), EC 3.4.16.4
   H2O + Two linked disacharide pentapeptide murein units (uncrosslinked, middle of chain) -> D-Alanine + Two linked disacharide pentapeptide and tetrapeptide murein units (uncrosslinked, middle of chain)  (periplasm)
   Genes: WP_082143695.1

9. Murein D,D-carboxypeptidase (murein5p4p) (periplasm), EC 3.4.16.4
   H2O + Two linked disacharide pentapeptide and tetrapeptide murein units (uncrosslinked, middle of chain) -> D-Alanine + Two linked disacharide tetrapeptide murein units (uncrosslinked, middle of chain)  (periplasm)
   Genes: WP_082143695.1

10. Murein L,D-carboxypeptidase (murein4p4p) (periplasm), EC 3.4.17.13
   H2O + Two linked disacharide tetrapeptide murein units (uncrosslinked, middle of chain) -> D-Alanine + Two linked disacharide tetrapeptide and tripeptide murein units (uncrosslinked, middle of chain)  (periplasm)

11. Murein polymerizing transglycosylase 2 (three linked units)
   Undecaprenyl-diphospho-N-acetylmuramoyl-(N-acetylglucosamine)-L-ala-D-glu-meso-2,6-diaminopimeloyl-D-ala-D-ala [cytosol] + Two linked disacharide pentapeptide murein units (uncrosslinked, middle of chain) [periplasm] -> H+ [cytosol] + Undecaprenyl diphosphate [cytosol] + Three linked disacharide pentapeptide murein units (uncrosslinked, middle of chain) [periplasm]
   Genes: WP_048644870.1 or WP_082143590.1 or (WP_048644870.1 and WP_048648295.1)

12. Murein crosslinking transpeptidase 1A:(A2pm->D-ala) (periplasm)
   Three linked disacharide pentapeptide murein units (uncrosslinked, middle of chain) -> 2 D-Alanine + Three disacharide linked murein units (pentapeptide crosslinked tetrapeptide (A2pm->D-ala) tetrapeptide corsslinked tetrapeptide (A2pm->D-ala)) (middle of chain)  (periplasm)

13. Murein D,D-carboxypeptidase (murein5px4px4p) (periplasm), EC 3.4.16.4
   H2O + Three disacharide linked murein units (pentapeptide crosslinked tetrapeptide (A2pm->D-ala) tetrapeptide corsslinked tetrapeptide (A2pm->D-ala)) (middle of chain) -> D-Alanine + Three disacharide linked murein units (tetrapeptide crosslinked tetrapeptide (A2pm->D-ala) & tetrapeptide corsslinked tetrapeptide (A2pm->D-ala)) (middle of chain)  (periplasm)
   Genes: WP_082143695.1